Organism: Capsella grandiflora
Source: CgrandifloraCyc enzyme list, placed on PMN pathways by enzyme name (computationally predicted pathway/genome database)

Reactions in order:
1. acetyl-CoA + spermine => N1-acetylspermine + coenzyme A + H+ (EC 2.3.1.57)
   no enzyme is linked to this step in the database
2. N1-acetylspermine + dioxygen + H2O => spermidine + 3-acetamidopropanal + hydrogen peroxide (EC 1.5.3.13)
   no enzyme is linked to this step in the database
3. spermine + dioxygen + H2O => spermidine + 3-aminopropanal + hydrogen peroxide (EC 1.5.3.17, 1.5.3.16)
   enzyme: spermine oxidase, encoded by Cagra.0736s0006, Cagra.0216s0012, Cagra.1670s0019, Cagra.0834s0044, Cagra.15967s0001, Cagra.0495s0008, Cagra.0202s0009, Cagra.0596s0060, Cagra.3528s0014
4. acetyl-CoA + spermidine => N1-acetylspermidine + H+ + coenzyme A (EC 2.3.1.57)
   enzyme: diamine N-acetyltransferase, encoded by Cagra.1158s0002, Cagra.1626s0051
   follows step 2
5. N1-acetylspermidine + dioxygen + H2O => putrescine + 3-acetamidopropanal + hydrogen peroxide (EC 1.5.3.13, 1.5.3.17)
   enzyme: N1-acetylspermidine oxidase, encoded by Cagra.0736s0006, Cagra.0216s0012, Cagra.1670s0019, Cagra.0834s0044, Cagra.15967s0001, Cagra.0495s0008, Cagra.0202s0009, Cagra.0596s0060, Cagra.3528s0014

Genes (11): Cagra.0736s0006, Cagra.0216s0012, Cagra.1670s0019, Cagra.0834s0044, Cagra.15967s0001, Cagra.0495s0008, Cagra.0202s0009, Cagra.0596s0060, Cagra.3528s0014, Cagra.1158s0002, Cagra.1626s0051

This is the pathway spermine and spermidine degradation I

Identifier: PWY-6117
Synonyms: polyamine degradation I
Pathway class: Spermine and Spermidine Degradation
Expected taxonomic range: Opisthokonta; Apicomplexa
References: PMID 13678416, 16756494, 15221502, 17371265

Summary (from the reference record of this pathway):
General Background Polyamines such as spermine and spermidine are required for normal cellular function through their interaction with cellular macromolecules. They are critical regulators of cell growth, differentiation and death. Their metabolism is complex and many mechanisms regulate their levels to maintain polyamine homeostasis, including transcriptional, translational and post-translational regulation. Polyamine research has been of particular interest in the development of drugs to treat parasitic infections and cancer. Polyamines are found in all forms of life with the exception of the Methanobacteriales and Halobacteriales orders of archaea. In eukaryotic cells, the three polyamines spermine, spermidine and putrescine are biosynthesized from L-arginine (via L-ornithine) and L-methionine (see pathways spermine biosynthesis, spermidine biosynthesis I and putrescine biosynthesis III). Their degradation has been described as a retroconversion (or counter-conversion) of the biosynthetic process. Reviewed in [PMID 13678416] and [PMID 16756494]. Also see putrescine degradation III. About This Pathway In mammalian cells, the main mechanism for spermine and spermidine degradation involves the use of acetyl-CoA to convert them to N1-acetylated derivatives in the cytosol (a rate-limiting, or regulatory step) controlled by the inducible enzyme spermidine/spermine N1-acetyltransferase. This is followed by oxidation of the N1-acetylated derivatives in perosxisomes by a peroxisomal polyamine oxidase that has a preference for acetylated substrates. In addition, a cytosolic spermine oxidase degrades spermine to spermidine. The 3-aminopropanal formed in this reaction is an intermediate in β-alanine biosynthesis (see β-alanine biosynthesis I and β-alanine biosynthesis). The metabolic fate of 3-acetamidopropanal is unclear, although it may be metabolized within peroxisomes by aldehyde and alcohol dehydrogenases and may give rise to β-alanine via EC 3.5.1.21 (reviewed in [PMID 15221502]). Hydrogen peroxide may be degraded by peroxisomal catalase. In addition to their retroconversion to spermidine or putrescine, the N1-acetylated derivatives are also be exported from normal cells into the extracellular environment, as is putrescine. However, they are found in high concentration inside cancer cells, which links altered polyamine metabolism with carcinogenesis. This is an active field of research. The direct conversion of spermine to spermidine without acetylation, via spermine oxidase, is a more recent discovery and its significance to polyamine metabolism is under investigation. Reviewed in [PMID 13678416, 16756494] and [PMID 17371265].
